A KEGG organism pathway
Organism: Streptomyces boninensis TBRC7755
Genes are placed on KEGG's reference pathway by orthology. The organism may not use every step.
Only part of this genome's gene assignments is listed here.

Reactions
* D-Glucose 1-phosphate <=> D-Glucose 6-phosphate (R08639, EC 5.4.2.2). Catalysed by phosphoglucomutase: pgm (ACNNMR_01565).
* D-Glucose 6-phosphate <=> 1D-myo-Inositol 3-phosphate (R07324, EC 5.5.1.4). Catalysed by myo-inositol-1-phosphate synthase: ACNNMR_22860.

The pathway described above: Streptomycin biosynthesis - Streptomyces boninensis TBRC7755
KEGG pathway sbon00521
Class: Metabolism > Biosynthesis of other secondary metabolites
